Organism: Aestuariispira ectoiniformans SWCN16, genome GCF_025136295.1 (Alphaproteobacteria); 40 of 67 orthologous groups of one pathway present.

- DusA, tRNA-dihydrouridine synthase (COG0042; EC 1.3.1.91): IF205_RS05335 (WP_259783242.1, 333 aa), IF205_RS13010 (WP_259783283.1, 331 aa)
- MiaA, tRNA A37 N6-isopentenylltransferase MiaA (COG0324; EC 2.5.1.75): IF205_RS18190 (WP_259780770.1, 312 aa)
- MiaB, tRNA A37 methylthiotransferase MiaB (COG0621; EC 2.8.4.3): IF205_RS02225 (WP_259781660.1, 464 aa), IF205_RS06615 (WP_259782503.1, 431 aa)
- TsaB, tRNA A37 threonylcarbamoyladenosine modification protein TsaB (COG1214): IF205_RS02260 (WP_259781666.1, 230 aa)
- TsaC, tRNA A37 threonylcarbamoyladenosine synthetase subunit TsaC/SUA5/YrdC (COG0009; EC 2.7.7.87): IF205_RS04530 (WP_259782105.1, 251 aa), IF205_RS04545 (WP_259782108.1, 237 aa), IF205_RS08975 (WP_259782953.1, 315 aa)
- TsaD, tRNA A37 threonylcarbamoyltransferase TsaD (COG0533; EC 2.3.1.234): IF205_RS20110 (WP_259781143.1, 346 aa)
- TsaE, tRNA A37 threonylcarbamoyladenosine biosynthesis protein TsaE (COG0802): IF205_RS02360 (WP_259781686.1, 164 aa)
- TrmB, tRNA G46 N7-methylase TrmB (COG0220; EC 2.1.1.33): IF205_RS02195 (WP_259781655.1, 229 aa), IF205_RS12280 (WP_259779658.1, 264 aa)
- TrmD, tRNA G37 N-methylase TrmD (COG0336; EC 2.1.1.228): IF205_RS06580 (WP_259782497.1, 234 aa)
- MnmA, tRNA U34 2-thiouridine synthase MnmA/TrmU, contains the PP-loop ATPase domain (COG0482; EC 2.8.1.13): IF205_RS08865 (WP_259782932.1, 372 aa)
- MnmC, tRNA U34 5-methylaminomethyl-2-thiouridine-forming methyltransferase MnmC (COG4121; EC 2.1.1.61): IF205_RS01295 (WP_259781481.1, 661 aa)
- MnmE, tRNA U34 5-carboxymethylaminomethyl modifying GTPase MnmE/TrmE (COG0486): IF205_RS03030 (WP_259781818.1, 442 aa)
- MnmG, tRNA U34 5-carboxymethylaminomethyl modifying enzyme MnmG/GidA (COG0445): IF205_RS03025 (WP_259781817.1, 621 aa)
- PcnB, tRNA nucleotidyltransferase/poly(A) polymerase (COG0617; EC 2.7.7.72): IF205_RS20545 (WP_259781224.1, 415 aa)
- QueA, S-adenosylmethionine:tRNA-ribosyltransferase-isomerase (queuine synthetase) (COG0809; EC 2.4.99.17): IF205_RS18460 (WP_259780825.1, 352 aa)
- QueC, 7-cyano-7-deazaguanine synthase (queuosine biosynthesis) (COG0603; EC 6.3.4.20): IF205_RS05205 (WP_259782232.1, 236 aa)
- QueD, 6-pyruvoyl-tetrahydropterin synthase (COG0720; EC 4.1.2.50): IF205_RS05200 (WP_259782231.1, 118 aa)
- QueE, 7-carboxy-7-deazaguanine synthase NrdG/QueE (COG0602; EC:4.3.99.3): IF205_RS05195 (WP_259782230.1, 247 aa)
- QueFC, NADPH-dependent 7-cyano-7-deazaguanine reductase QueF, C-terminal domain (COG0780; EC 1.7.1.13): IF205_RS05190 (WP_259782229.1, 155 aa), IF205_RS09860 (WP_259783118.1, 141 aa)
- QueG, Epoxyqueuosine reductase QueG (queuosine biosynthesis) (COG1600; EC 1.17.99.6): IF205_RS18510 (WP_259780835.1, 378 aa)
- SpoU, tRNA G18 (ribose-2'-O)-methylase SpoU (COG0566; EC 2.1.1.34): IF205_RS16315 (WP_259780416.1, 274 aa), IF205_RS20020 (WP_259781126.1, 179 aa)
- TadA, tRNA(Arg) A34 adenosine deaminase TadA (COG0590; EC 3.5.4.33): IF205_RS05565 (WP_259782300.1, 159 aa)
- RluF, tRNA(Tyr)-35 pseudouridylate synthase RluF (COG1187): IF205_RS05560 (WP_259782299.1, 296 aa)
- Tgt, Queuine/archaeosine tRNA-ribosyltransferase (COG0343; EC 2.4.2.29): IF205_RS18465 (WP_259780826.1, 375 aa)
- TilS, tRNA(Ile)-lysidine synthase TilS/MesJ or tRNA-C32 2-thiocytidine synthase TtcA (COG0037; EC 6.3.4.19;EC 2.8.1.-): IF205_RS08125 (WP_259782789.1, 443 aa)
- Trm4, tRNA-C34 or C48 C5-methylase Trm4/Trm9 (COG0144; EC:2.1.1.229;EC 2.1.1.-): IF205_RS11850 (WP_259779577.1, 439 aa), IF205_RS20035 (WP_259781129.1, 430 aa)
- Trm5, tRNA-G37 N-methylase Trm5 (COG2520; EC 2.1.1.228): IF205_RS02975 (WP_259781807.1, 257 aa)
- Trm7, tRNA-C32/G34 (ribose-2'-O)-methylase Trm7 (COG0293; EC 2.1.1.205): IF205_RS11795 (WP_259779567.1, 245 aa)
- TrmA, tRNA/tmRNA/rRNA uracil-C5-methylase, TrmA/RlmC/RlmD family (COG2265; EC 2.1.1.35;EC 2.1.1.189;EC 2.1.1.190): IF205_RS08355 (WP_259782834.1, 429 aa)
- TrmFO, Folate-dependent tRNA-U54 methylase TrmFO/GidA (COG1206; EC 2.1.1.74): IF205_RS13490 (WP_259779884.1, 449 aa)
- TrmJ, tRNA-C32,U32 (ribose-2'-O)-methylase TrmJ or a related methyltransferase (COG0565; EC 2.1.1.200): IF205_RS16605 (WP_259780472.1, 244 aa)
- Dcm, tRNA-C38 C5-methylase DNMT2/TRDMT1 (COG0270; EC 2.1.1.204): IF205_RS19415 (WP_259781008.1, 409 aa)
- CmoB, tRNA-U34 carboxymethyltransferase CmoB (COG0500; EC 2.5.1.-): IF205_RS00265 (WP_259781282.1, 210 aa), IF205_RS02625 (WP_259781737.1, 204 aa)
- CmoM, tRNA-U34 5-carboxymethoxyuridine methylase CmoM (COG2227; EC:2.1.1.-): IF205_RS10010 (WP_259783144.1, 272 aa), IF205_RS20010 (WP_259781124.1, 411 aa), IF205_RS20235 (WP_259781167.1, 259 aa)
- TapT, tRNA-U47 aminocarboxypropyltransferase TapT (COG1187; EC:2.5.1.25): IF205_RS05560 (WP_259782299.1, 296 aa)
- TrmL, tRNA(Leu) C34 or U34 (ribose-2'-O)-methylase TrmL, contains SPOUT domain (COG0219; EC 2.1.1.207): IF205_RS05080 (WP_311195737.1, 162 aa)
- TrmN6, tRNA1(Val) A37 N6-methylase TrmN6 (COG4123; EC 2.1.1.223): IF205_RS16025 (WP_259780365.1, 255 aa)
- TrmR, tRNA 5-hydroxyU34 O-methylase TrmR/YrrM (COG4122; EC 2.1.1.-): IF205_RS02935 (WP_259781799.1, 283 aa), IF205_RS09765 (WP_259783099.1, 220 aa)
- TruA, tRNA-U38,U39,U40 pseudouridine synthase TruA (COG0101; EC 5.4.99.12): IF205_RS20430 (WP_259781203.1, 249 aa)
- TruB, tRNA-U55 pseudouridine synthase TruB (COG0130; EC 5.4.99.25): IF205_RS02135 (WP_259781643.1, 309 aa)
Not found in this genome: MiaE (COG4445), TcdA (COG1179), Bud32 (COG3642), Pcc1 (COG2892), Trm11 (COG1041), CCA1 (COG1746), Cgi121 (COG1617), Gcd14 (COG2519), Pus10 (COG1258), SEN2 (COG1676), SelU (COG2603), Tan1 (COG1818), Thg1 (COG4021), TiaS (COG1571), TmcA (COG1444), TmcAL (COG1323), Trl1 (COG5324), TrmK (COG2384), TrmO (COG1720), TrmY (COG1901), Trm1 (COG1867), Trm10 (COG2419), Trm14 (COG0116), TruD (COG0585), Tyw1 (COG0731), Tyw3 (COG1590),  (COG2117)

Pathway or system: tRNA modification.
